Pathway: Non-homologous end-joining - Neogale vison (American mink)
KEGG pathway nvs03450
Organism: Neogale vison (American mink) (Eukaryotes > Animals > Mammals > Carnivora)
Derived from the reference map by orthology, which does not show that the pathway is active here.
Class: Genetic Information Processing > Replication and repair

Genes:
  DNTT (122900966): DNA nucleotidylexotransferase [K00977; EC 2.7.7.31]
  POLL (122901036): DNA polymerase lambda isoform X1 [K03512; EC 2.7.7.7, 4.2.99.-]
  POLM (122904678): DNA-directed DNA/RNA polymerase mu isoform X1 [K03513; EC 2.7.7.7]
  FEN1 (122912988): flap endonuclease 1 [K04799; EC 3.1.-.-]
  PRKDC (122904613): DNA-dependent protein kinase catalytic subunit isoform X1 [K06642; EC 2.7.11.1]
  LIG4 (122907236): DNA ligase 4 [K10777; EC 6.5.1.1]
  MRE11 (122912477): double-strand break repair protein MRE11 isoform X1 [K10865]
  RAD50 (122891903): DNA repair protein RAD50 [K10866; EC 3.6.-.-]
  XRCC6 (122891609): ATP-dependent DNA helicase 2 subunit 1 [K10884]
  XRCC5 (122902287): ATP-dependent DNA helicase 2 subunit 2 [K10885]
  XRCC4 (122917826): DNA-repair protein XRCC4 [K10886]
  DCLRE1C (122892394): DNA cross-link repair 1C protein [K10887; EC 3.1.-.-]
  NHEJ1 (122902320): non-homologous end-joining factor 1 [K10980]
